# Ribosome - Kaistella haifensis
KEGG pathway khi03010
Organism: Kaistella haifensis (Prokaryotes > Bacteria > Bacteroidota > Kaistella)
Projected from a reference pathway through KEGG orthologs, so not all of it need apply to this organism.
Class: Genetic Information Processing > Translation

[Genes]
- EG338_00205: 16S ribosomal RNA [K01977]
- EG338_00230: 16S ribosomal RNA [K01977]
- EG338_02035: 16S ribosomal RNA [K01977]
- EG338_02060: 16S ribosomal RNA [K01977]
- EG338_00190: 23S ribosomal RNA [K01980]
- EG338_00215: 23S ribosomal RNA [K01980]
- EG338_02020: 23S ribosomal RNA [K01980]
- EG338_02045: 23S ribosomal RNA [K01980]
- rrf (EG338_00185): 5S ribosomal RNA [K01985]
- rrf (EG338_00210): 5S ribosomal RNA [K01985]
- rrf (EG338_02015): 5S ribosomal RNA [K01985]
- rrf (EG338_02040): 5S ribosomal RNA [K01985]
- EG338_09180: 30S ribosomal protein S1 [K02945]
- rpsB (EG338_01470): 30S ribosomal protein S2 [K02967]
- EG338_01720: 30S ribosomal protein S3 [K02982]
- EG338_01625: 30S ribosomal protein S4 [K02986]
- EG338_01665: 30S ribosomal protein S5 [K02988]
- EG338_11680: 30S ribosomal protein S6 [K02990]
- EG338_01770: 30S ribosomal protein S7 [K02992]
- EG338_01680: 30S ribosomal protein S8 [K02994]
- EG338_01465: 30S ribosomal protein S9 [K02996]
- EG338_01760: 30S ribosomal protein S10 [K02946]
- EG338_01630: 30S ribosomal protein S11 [K02948]
- EG338_01775: 30S ribosomal protein S12 [K02950]
- EG338_01635: 30S ribosomal protein S13 [K02952]
- EG338_01685: 30S ribosomal protein S14 [K02954]
- EG338_07200: 30S ribosomal protein S15 [K02956]
- EG338_09715: 30S ribosomal protein S15 [K02956]
- EG338_06930: 30S ribosomal protein S16 [K02959]
- EG338_01705: 30S ribosomal protein S17 [K02961]
- rpsR (EG338_11685): 30S ribosomal protein S18 [K02963]
- EG338_01730: 30S ribosomal protein S19 [K02965]
- EG338_01950: 30S ribosomal protein S20 [K02968]
- EG338_05800: 30S ribosomal protein S21 [K02970]
- EG338_05860: 50S ribosomal protein L1 [K02863]
- EG338_01735: 50S ribosomal protein L2 [K02886]
- EG338_01750: 50S ribosomal protein L3 [K02906]
- EG338_01745: 50S ribosomal protein L4 [K02926]
- EG338_01690: 50S ribosomal protein L5 [K02931]
- EG338_01675: 50S ribosomal protein L6 [K02933]
- EG338_11690: 50S ribosomal protein L9 [K02939]
- EG338_05865: 50S ribosomal protein L10 [K02864]
- rplK (EG338_05855): 50S ribosomal protein L11 [K02867]
- EG338_05870: 50S ribosomal protein L7/L12 [K02935]
- EG338_01460: 50S ribosomal protein L13 [K02871]
- EG338_01700: 50S ribosomal protein L14 [K02874]
- EG338_01655: 50S ribosomal protein L15 [K02876]
- EG338_01715: 50S ribosomal protein L16 [K02878]
- EG338_01615: 50S ribosomal protein L17 [K02879]
- EG338_01670: 50S ribosomal protein L18 [K02881]
- EG338_09190: 50S ribosomal protein L19 [K02884]
- EG338_09110: 50S ribosomal protein L20 [K02887]
- EG338_01725: 50S ribosomal protein L22 [K02890]
- EG338_01740: 50S ribosomal protein L23 [K02892]
- EG338_01695: 50S ribosomal protein L24 [K02895]
- EG338_03440: 50S ribosomal protein L25/general stress protein Ctc [K02897]
- EG338_02895: 50S ribosomal protein L27 [K02899]
- EG338_01135: 50S ribosomal protein L28 [K02902]
- EG338_01710: 50S ribosomal protein L29 [K02904]
- rpmD (EG338_01660): 50S ribosomal protein L30 [K02907]
- EG338_01835: type B 50S ribosomal protein L31 [K02909]
- rpmF (EG338_01030): 50S ribosomal protein L32 [K02911]
- rpmG (EG338_01130): 50S ribosomal protein L33 [K02913]
- EG338_00975: 50S ribosomal protein L34 [K02914]
- EG338_09115: 50S ribosomal protein L35 [K02916]
